Organism: Nitrosopumilus zosterae. Proteins placed by automatic annotation (unreviewed entries).

Other members. Genes: NZNM25_20200 (A0A2S2KUB9)

Pathway: protein glycosylation (protein modification) in Nitrosopumilus zosterae.
